DTTP biosynthesis in Natrinema salaciae

Class: Pyrimidine metabolism. Proteins placed by automatic annotation (unreviewed entries).

Member: thymidylate synthase (EC 2.1.1.45). Genes: thyA (SAMN04489841_1518, A0A1H9FA26)
  dUMP + (6R)-5,10-methylene-5,6,7,8-tetrahydrofolate = 7,8-dihydrofolate + dTMP [RHEA:12104]
